One subsystem of Gut microbiome atlas model msp_0049, a genome-scale metabolic model of unclassified Lachnoclostridium (metagenomic species pangenome msp_0049): 3 reactions.
The model file names no subsystems; reactions are grouped by the subsystem or pathway that their identifiers have in BiGG, VMH, KEGG or MetaCyc, so a group may be only a fragment of its pathway.

reaction | equation | compartment | EC | gene rule | PMID
3-hydroxy-3-(4-methylpent-3-en-1-yl)glutaryl-CoA acetate-lyase | 3-Hydroxy-3-(4-methylpent-3-en-1-yl)glutaryl-CoA <=> Acetate + 7-Methyl-3-oxo-6-octenoyl-CoA | cytosol | 4.1.99.-, 4.1.3.26 | - | -
3-hydroxy-5-methylhex-4-enoyl-CoA hydro-lyase | H2O + (2E)-5-Methylhexa-2,4-dienoyl-CoA => 3-Hydroxy-5-methylhex-4-enoyl-CoA | cytosol | 4.2.1.17 | - | -
3-hydroxy-5-methylhex-4-enoyl-CoA:NAD+ oxidoreductase | NADH + H+ + 5-Methyl-3-oxo-4-hexenoyl-CoA => NAD + 3-Hydroxy-5-methylhex-4-enoyl-CoA | cytosol | 1.1.1.35 | - | -

Subsystem: Geraniol degradation